# Mismatch repair - Aeromonas oralensis
KEGG pathway aoj03430
Organism: Aeromonas oralensis (Prokaryotes > Bacteria > other Gammaproteobacteria > Aeromonas)
Derived from the reference map by orthology, which does not show that the pathway is active here.
Only part of this genome's gene assignments is listed here.
Class: Genetic Information Processing > Replication and repair

DNA mismatch repair (MMR) is a highly conserved biological pathway that plays a key role in maintaining genomic stability. MMR corrects DNA mismatches generated during DNA replication, thereby preventing mutations from becoming permanent in dividing cells. MMR also suppresses homologous recombination and was recently shown to play a role in DNA damage signaling. Defects in MMR are associated with genome-wide instability, predisposition to certain types of cancer including HNPCC, resistance to certain chemotherapeutic agents, and abnormalities in meiosis and sterility in mammalian systems. The Escherichia coli MMR pathway has been extensively studied and is well characterized. In E. coli, the mismatch-activated MutS-MutL-ATP complex licenses MutH to incise the nearest unmethylated GATC sequence. UvrD and an exonuclease generate a gap. This gap is filled by pol III and DNA ligase. The GATC sites are then methylated by Dam. Several human MMR proteins have been identified based on their homology to E. coli MMR proteins. These include human homologs of MutS and MutL. Although E. coli MutS and MutL proteins are homodimers, human MutS and MutL homologs are heterodimers. The role of hemimethylated dGATC sites as a signal for strand discrimination is not conserved from E. coli to human. Human MMR is presumed to be nick-directed in vivo, and is thought to discriminate daughter and template strands using a strand-specific nick.

Genes:
sbcB (ACPDZI_09580): exodeoxyribonuclease I [K01141; EC 3.1.11.1]
ligA (ACPDZI_05885): DNA ligase (NAD+) [K01972; EC 6.5.1.2]
dnaN (ACPDZI_22600): DNA polymerase III subunit beta [K02338; EC 2.7.7.7]
ACPDZI_19105: DNA polymerase III subunit chi [K02339; EC 2.7.7.7]
holB (ACPDZI_11010): DNA polymerase III subunit delta' [K02341; EC 2.7.7.7]
dnaX (ACPDZI_10795): DNA polymerase III subunit gamma/tau [K02343; EC 2.7.7.7]
ACPDZI_03330: DNA polymerase III subunit psi [K02344; EC 2.7.7.7]
mutS (ACPDZI_19190): DNA mismatch repair protein MutS [K03555]
mutL (ACPDZI_04430): DNA mismatch repair protein MutL [K03572]
mutH (ACPDZI_02770): DNA mismatch repair protein MutH [K03573]
xseA (ACPDZI_12370): exodeoxyribonuclease VII large subunit [K03601; EC 3.1.11.6]
xseB (ACPDZI_17035): exodeoxyribonuclease VII small subunit [K03602; EC 3.1.11.6]
uvrD (ACPDZI_00380): DNA helicase II [K03657; EC 5.6.2.4]
recJ (ACPDZI_16760): single-stranded-DNA-specific exonuclease [K07462; EC 3.1.-.-]
